Organism: Musa acuminata
Source: MapMan bin assignment (PLAZA 5.0)

Genes assigned to this bin (6):
Ma01_g00250, Ma01_g09190, Ma01_g00270, Ma01_g00260, Ma03_g29400, Ma01_g00240

MapMan bin: RNA biosynthesis > organelle machinery > RNA polymerase activities > nuclear-encoded organellar RNA polymerase (NEP)
Identifier: 15.6.1.1
Parent bin: RNA biosynthesis > organelle machinery > RNA polymerase activities
